Organism: Neoaquamicrobium microcysteis. Proteins placed by automatic annotation (unreviewed entries).

Member: trehalose-phosphatase (EC 3.1.3.12). Genes: otsB (FY036_19165, A0A5D4GU26)
  alpha,alpha-trehalose 6-phosphate + H2O = alpha,alpha-trehalose + phosphate [RHEA:23420]

Pathway: trehalose biosynthesis (glycan biosynthesis) in Neoaquamicrobium microcysteis.
